MapMan bin: Protein translocation > peroxisome > importomer translocation system > receptor export system > Pex1-Pex6 subcomplex > component Pex6
Species: Petunia axillaris
Database: MapMan bin assignment (PLAZA 5.0)
Identifier: 23.4.1.5.1.2
Parent bin: Protein translocation > peroxisome > importomer translocation system > receptor export system > Pex1-Pex6 subcomplex

Genes assigned to this bin (1):
- Peaxi162Scf00572g00111
